Nicotine addiction - Perognathus longimembris pacificus (Pacific pocket mouse)
KEGG pathway plop05033
Organism: Perognathus longimembris pacificus (Pacific pocket mouse) (Eukaryotes > Animals > Mammals > Rodents)
Genes are placed on KEGG's reference pathway by orthology. The organism may not use every step.
Class: Human Diseases > Substance dependence

Nicotine is one of the main psychoactive ingredients in tobacco that contributes to the harmful tobacco smoking habit. A common feature of addictive drugs, including nicotine, is that they increase dopamine (DA) release in the nucleus accumbens (NAc). The principal dopaminergic projections to NAc arise from neurons in the ventral tegmental area (VTA). In the VTA, alpha6- and alpha4beta2-containing nAChRs (alpha6*-AChRs and alpha4beta2*-AChRs, respectively) are located on GABAergic terminals and provide inhibitory inputs onto DAergic neuons, while alpha7*-nAChRs are located on glutamatergic terminals and activation of these receptors enhances glutamate release and increases excitability of DAergic neurons. Nicotine acts as an agonist to activate and desensitize these nicotinic acetylcholine receptors (nAChRs). After a short exposure to nicotine, alpha6*- and alpha4beta2*- nAChRs on GABAergic afferents are desensitized, decreasing GABA release and decreasing local inhibition of DA neurons. But the alpha7*-nAChRs on glutamatergic afferents remain active and enhance glutamate excitation of the DA neurons, leading to increased DA release in the NAc -and so facilitate the reinforcing effects of nicotine.

## Interactions and regulation (reference wiring, genes placed by orthology)
- Acetylcholine activates Chrna6.
- Nicotine binds Chrna6.
- 4-Aminobutanoate activates Gabra6 group (Gabra6, Gabra1, Gabra3, Gabra4, Gabra2, Gabra5, Gabrb2, Gabrb1, Gabrb3, Gabrg2, Gabrg1, Gabrg3, Gabrd, Gabre, Gabrq, Gabrp, Gabrr3, Gabrr2, Gabrr1).
- Acetylcholine activates Chrnb2/125353959 [CHRNA4]/125353963 [CHRNA4].
- Nicotine binds Chrnb2/125353959 [CHRNA4]/125353963 [CHRNA4].
- Acetylcholine activates Chrna7.
- Nicotine activates Chrna7.
- L-Glutamate activates Grin1 group (Grin1, Grin2a, Grin2b, Grin2c, Grin2d, Grin3a, Grin3b) and Gria1 group (Gria1, Gria2, Gria3, Gria4).

## Genes
- Cacna1a (125348843): voltage-dependent P/Q-type calcium channel subunit alpha-1A [K04344]
- 125353959: neuronal acetylcholine receptor subunit alpha-4-like isoform X1 [K04806]
- 125353963: neuronal acetylcholine receptor subunit alpha-4-like [K04806]
- Chrna6 (125339467): neuronal acetylcholine receptor subunit alpha-6 isoform X1 [K04808]
- Chrna7 (125368385): neuronal acetylcholine receptor subunit alpha-7 [K04809]
- Chrnb2 (125360249): neuronal acetylcholine receptor subunit beta-2 [K04813]
- Cacna1b (125352032): voltage-dependent N-type calcium channel subunit alpha-1B [K04849]
- Gabra6 (125341910): gamma-aminobutyric acid receptor subunit alpha-6 isoform X1 [K05175]
- Gabra1 (125342115): gamma-aminobutyric acid receptor subunit alpha-1 [K05175]
- Gabra3 (125343515): gamma-aminobutyric acid receptor subunit alpha-3 [K05175]
- Gabra4 (125364802): gamma-aminobutyric acid receptor subunit alpha-4 isoform X1 [K05175]
- Gabra2 (125364831): gamma-aminobutyric acid receptor subunit alpha-2 isoform X1 [K05175]
- Gabra5 (125368217): gamma-aminobutyric acid receptor subunit alpha-5 [K05175]
- Gabrb2 (125341862): gamma-aminobutyric acid receptor subunit beta-2 [K05181]
- Gabrb1 (125364759): gamma-aminobutyric acid receptor subunit beta-1 [K05181]
- Gabrb3 (125368372): gamma-aminobutyric acid receptor subunit beta-3 isoform X1 [K05181]
- Gabrd (125354208): LOW QUALITY PROTEIN: gamma-aminobutyric acid receptor subunit delta [K05184]
- Gabre (125343882): gamma-aminobutyric acid receptor subunit epsilon [K05185]
- Gabrg2 (125341850): gamma-aminobutyric acid receptor subunit gamma-2 isoform X1 [K05186]
- Gabrg1 (125364574): gamma-aminobutyric acid receptor subunit gamma-1 [K05186]
- Gabrg3 (125368301): gamma-aminobutyric acid receptor subunit gamma-3 [K05186]
- Gabrp (125341914): gamma-aminobutyric acid receptor subunit pi [K05189]
- Gabrr3 (125351251): gamma-aminobutyric acid receptor subunit rho-3 [K05190]
- Gabrr2 (125357137): gamma-aminobutyric acid receptor subunit rho-2 [K05190]
- Gabrr1 (125357660): gamma-aminobutyric acid receptor subunit rho-1 isoform X1 [K05190]
- Gabrq (125343663): gamma-aminobutyric acid receptor subunit theta isoform X1 [K05192]
- Gria1 (125342068): glutamate receptor 1 isoform X1 [K05197]
- Gria2 (125364392): glutamate receptor 2 isoform X1 [K05198]
- Gria3 (125343874): glutamate receptor 3 isoform X1 [K05199]
- Gria4 (125349535): glutamate receptor 4 isoform X1 [K05200]
- Grin1 (125356476): glutamate receptor ionotropic, NMDA 1 isoform X1 [K05208]
- Grin2a (125340649): glutamate receptor ionotropic, NMDA 2A [K05209]
- Grin2b (125342738): glutamate receptor ionotropic, NMDA 2B [K05210]
- Grin2c (125366085): glutamate receptor ionotropic, NMDA 2C [K05211]
- Grin2d (125338675): glutamate receptor ionotropic, NMDA 2D [K05212]
- Grin3a (125346104): glutamate receptor ionotropic, NMDA 3A [K05213]
- Grin3b (125348522): glutamate receptor ionotropic, NMDA 3B [K05214]
- Slc17a7 (125338617): vesicular glutamate transporter 1 isoform X1 [K12302]
- Slc17a8 (125359659): vesicular glutamate transporter 3 isoform X1 [K12302]
- Slc17a6 (125361405): vesicular glutamate transporter 2 isoform X1 [K12302]
- Slc32a1 (125352370): vesicular inhibitory amino acid transporter [K15015]
